Malonyl-CoA biosynthesis in Johnsonella ignava ATCC 51276

Class: Lipid metabolism. Proteins placed by automatic annotation (unreviewed entries).

Sub-pathway: malonyl-CoA from acetyl-CoA
Step 1 of 1: biotin carboxylase (EC 6.3.4.14). Genes: HMPREF9333_02230 (G5GKY5)
  N(6)-biotinyl-L-lysyl-[protein] + hydrogencarbonate + ATP = N(6)-carboxybiotinyl-L-lysyl-[protein] + ADP + phosphate + H(+) [RHEA:13501]
Step 1 of 1: acetyl-CoA carboxytransferase (EC 2.1.3.15). Genes: accD (HMPREF9333_02229, G5GKY4)
  N(6)-carboxybiotinyl-L-lysyl-[protein] + acetyl-CoA = N(6)-biotinyl-L-lysyl-[protein] + malonyl-CoA [RHEA:54728]
